# RNA biosynthesis > RNA polymerase II-dependent transcription > transcription co-activation > MEDIATOR complex > tail module > component MED2/MED29/MED32

Organism: Daucus carota
Source: MapMan bin assignment (PLAZA 5.0)

Genes assigned to this bin (1):
- DCAR_026977

Identifier: 15.3.4.4.3.1
Parent bin: RNA biosynthesis > RNA polymerase II-dependent transcription > transcription co-activation > MEDIATOR complex > tail module
